Pathway: Virion - Lassa virus and SFTS virus - Lytechinus variegatus (green sea urchin)
KEGG pathway lvg03273
Organism: Lytechinus variegatus (green sea urchin) (Eukaryotes > Animals > other Deuterostomes > Echinoderms)
Projected from a reference pathway through KEGG orthologs, so not all of it need apply to this organism.
Class: Genetic Information Processing > Information processing in viruses

## Genes
  121429937: lysosome-associated membrane glycoprotein 2-like [K06528]
  121429984: lysosome-associated membrane glycoprotein 1-like [K06528]
  121430349: lysosome-associated membrane glycoprotein 2-like [K06528]
  dag1 (121411331): dystroglycan-like [K06265]
  121422183: myosin-10-like isoform X1 [K10352]
  121409110: perlucin-like protein [K06563]
  121414720: lactose-binding lectin l-2-like [K06563]
  121424079: perlucin-like protein [K06563]
  121425853: C-type lectin-like [K06563]
  121428384: perlucin-like protein [K06563]
  121408761: protocadherin-11 X-linked-like [K16498]
